L-ornithine biosynthesis I

Organism: Beta vulgaris subsp. vulgaris
Source: SugarbeetCyc enzyme list, placed on PMN pathways by enzyme name (computationally predicted pathway/genome database)

Identifier: GLUTORN-PWY
Pathway class: L-Ornithine Biosynthesis
Part of: L-arginine biosynthesis I (via L-ornithine)
Evidence in the reference record: experimental

Summary (from the reference record of this pathway):
The non-protein amino acid ornithine is an important precursor involved in the biosynthesis of several compounds including arginine and proline, and polyamines. In plants ornithine is believed to be synthesized from glutamate via acetylated intermediates [PMID 16122935]. Two alternative routes have been proposed, the liner pathway (depicted here), and the cyclic pathway (arginine biosynthesis II (acetyl cycle)). In the linear pathway, acetylornithine deacetylase (NAOD) is required for releasing ornithine from acetylornithine in the last step. NAOD activity has not been reported in plants however putative acetylornithine deacetlyase coding genes exist in plants [PMID 16122935].

Steps:
1. acetyl-CoA + L-glutamate => N-acetyl-L-glutamate + coenzyme A + H+ (EC 2.3.1.1; N-ACETYLTRANSFER-RXN)
   enzyme: N-acetylglutamate synthase, encoded by BV7_157020_GYYW, BV7_157040_UOPG, BV8_192960_CQKO, BV8_201280_EKJT, BV6_128260_IJWY, BV6_128270_ZQRD
2. N-acetyl-L-glutamate + ATP => N-acetylglutamyl-phosphate + ADP (EC 2.7.2.8; ACETYLGLUTKIN-RXN)
   enzyme: acetylglutamate kinase, encoded by BV1_006010_WKOI
3. H+ + N-acetylglutamyl-phosphate + NADPH => N-acetyl-L-glutamate 5-semialdehyde + NADP+ + phosphate (EC 1.2.1.38; N-ACETYLGLUTPREDUCT-RXN)
   enzyme: N-acetylglutamylphosphate reductase, encoded by BV_014940_JFFC, BV3_069380_IXYK
4. L-glutamate + N-acetyl-L-glutamate 5-semialdehyde <=> N-acetyl-L-ornithine + 2-oxoglutarate (EC 2.6.1.11; ACETYLORNTRANSAM-RXN)
   enzyme: N-acetylornithine aminotransferase, encoded by BV9_218920_FCQN, BV9_218940_QJYX
5. N-acetyl-L-ornithine + H2O => L-ornithine + acetate (EC 3.5.1.16; ACETYLORNDEACET-RXN)
   enzyme: acetylornithine deacetylase, encoded by BV5_106060_EMGZ

Genes (12): BV7_157020_GYYW, BV7_157040_UOPG, BV8_192960_CQKO, BV8_201280_EKJT, BV6_128260_IJWY, BV6_128270_ZQRD, BV1_006010_WKOI, BV_014940_JFFC, BV3_069380_IXYK, BV9_218920_FCQN, BV9_218940_QJYX, BV5_106060_EMGZ
